One subsystem of EMBL GEMs Croceicoccus pelagius Ery9, a genome-scale metabolic model of Croceicoccus pelagius Ery9: 6 reactions and 4 genes.
The model file names no subsystems; reactions are grouped by the subsystem or pathway that their identifiers have in BiGG, VMH, KEGG or MetaCyc, so a group may be only a fragment of its pathway.

reaction | equation | compartment | EC | gene rule | PMID
Aldehyde dehydrogenase  propanal  NAD | H2O + NAD+ + Propanal → 2 H+ + NADH + Propionate (n-C3:0) | cytosol | - | WP_066763268.1 | -
Arabinose reductase | L-Arabinose + H+ + NADPH ⇌ NADP+ + L Arabinitol | cytosol | 1.1.1.2, 1.1.1.21 | WP_066766196.1 | -
Inositol catabolic reactions  lumped | ATP + 2-Inosose → ADP + Dihydroxyacetone phosphate + 2 H+ + Malonate semialdehyde | cytosol | - | - | -
Methyl cis aconitase | 2-Methylcitrate ⇌ Methylisocitrate | cytosol | - | - | -
Maltodextrin glucosidase  dextrin | 2 H2O + Dextrin → 2 D-Glucose | cytosol | - | WP_066763633.1 | -
Tartrate decarboxylase | H+ + L-tartrate → CO2 + (R)-Glycerate | cytosol | 4.1.1.73 | WP_066762429.1 | -

Subsystem: Carbohydrates and related molecules